# Phospholipase D signaling pathway - Arvicola amphibius (Eurasian water vole)
KEGG pathway aamp04072
Organism: Arvicola amphibius (Eurasian water vole) (Eukaryotes > Animals > Mammals > Rodents)
Projected from a reference pathway through KEGG orthologs, so not all of it need apply to this organism.
Class: Environmental Information Processing > Signal transduction

[Interactions and regulation (reference wiring, genes placed by orthology)]
  Egf activates Egfr group (Egfr, Pdgfra, Pdgfrb, Kit, Insr).
  Egfr group activates Grb2, Shc1 group (Shc1, Shc2, Shc3, Shc4), Gab1/Gab2, Ptpn11 group (Ptpn11, 119805816 [PTPN11], 119805822 [PTPN11], 119805823 [PTPN11], 119805839 [PTPN11], 119805847 [PTPN11], 119805907 [PTPN11], 119819932 [PTPN11]) and Pik3cb group (Pik3cb, Pik3cd, Pik3ca, Pik3r1, Pik3r2, 119817743 [PIK3R1_2_3]).
  Shc1 group activates Sos1/Sos2.
  Sos1/Sos2 activates Hras group (Hras, Kras, Nras, Mras, Rras, Rras2, 119804230 [KRAS]).
  Hras group activates Ralgds.
  Ralgds activates Rala/Ralb.
  Rala/Ralb activates Pld2/Pld1.
  Pld2/Pld1 activates Phosphatidate.
  Phosphatidate activates Mtor, Sphk2/Sphk1, Raf1/119805902 [RAF1] and Pip5k1a/Pip5k1b/Pip5k1c.
  Raf1/119805902 [RAF1] activates Map2k1/Map2k2 by phosphorylation.
  Map2k1/Map2k2 activates Mapk3/Mapk1 by phosphorylation.
  Sphk2/Sphk1 activates Sphingosine 1-phosphate.
  Pip5k1a/Pip5k1b/Pip5k1c activates 1-Phosphatidyl-D-myo-inositol 4,5-bisphosphate.
  1-Phosphatidyl-D-myo-inositol 4,5-bisphosphate activates Pld2/Pld1.
  Grb2 activates Sos1/Sos2.
  Ptpn11 group activates Sos1/Sos2.
  Gab1/Gab2 activates Sos1/Sos2.
  Pik3cb group activates Phosphatidylinositol-3,4,5-trisphosphate.
  Phosphatidylinositol-3,4,5-trisphosphate activates Akt1/Akt2/Akt3, Arf1 group (Arf1, Arf6, 119804597 [ARF1_2], 119812272 [ARF1_2]) and Rhoa/119807840 [RHOA].
  Akt1/Akt2/Akt3 inhibits Tsc1/Tsc2 by phosphorylation.
  Tsc1/Tsc2 inhibits Rheb.
  Rheb activates Mtor.
  Rhoa/119807840 [RHOA] activates Pld2/Pld1.
  Arf1 group activates Pld2/Pld1.
  Pdgfa group (Pdgfa, Pdgfb, Pdgfd, Pdgfc) activates Egfr group.
  Kitlg activates Egfr group.
  Ins activates Egfr group.
  Plcg1/Plcg2 activates D-myo-Inositol 1,4,5-trisphosphate and Diacylglycerol.
  Diacylglycerol activates Prkca.
  Prkca activates Pld2/Pld1.
  F2 activates Agtr1 group (Agtr1, F2r, Grm1, Grm2, Grm3, Grm4, Grm5, Grm6, Grm7, Grm8, Avpr1a, Avpr1b, Avpr2, Lpar1, Lpar2, Lpar3, Lpar4, Lpar5, Lpar6, Ptgfr, 119817416 [AGTR1], 119805945 [LPAR4], 119821970 [CXCR1], 119821437 [CXCR2]).
  Agtr1 group indirectly activates Plcb2 group (Plcb2, Plcb1, Plcb4, Plcb3).
  Agtr1 group activates Gna12, Gna13 and Gnas/119814944 [GNAS].
  Gna12 activates Ptk2b.
  Ptk2b activates Rhoa/119807840 [RHOA].
  Plcb2 group activates Diacylglycerol.
  Gnas/119814944 [GNAS] activates Adcy1 group (Adcy1, Adcy2, Adcy3, Adcy4, Adcy5, Adcy6, Adcy7, Adcy8, Adcy9).
  Adcy1 group activates 3',5'-Cyclic AMP.
  3',5'-Cyclic AMP activates Rapgef3/Rapgef4.
  Rapgef3/Rapgef4 activates Rras/Rras2.
  Rras/Rras2 activates Pld2/Pld1.
  Gna13 activates Pik3cg/Pik3r5/Pik3r6.
  Pik3cg/Pik3r5/Pik3r6 activates Phosphatidylinositol-3,4,5-trisphosphate.
  Phosphatidylinositol-3,4,5-trisphosphate activates Cyth2 group (Cyth2, Cyth1, Cyth4, Cyth3).
  Cyth2 group activates Arf1/119804597 [ARF1_2]/119812272 [ARF1_2].
  Arf1/119804597 [ARF1_2]/119812272 [ARF1_2] activates Pld2/Pld1.
  Agt activates Agtr1 group.
  Ms4a2/Fcer1g activates Fyn and Syk.
  Fyn activates Gab2 by phosphorylation.
  Gab2 activates Pik3cb group.
  Syk activates Gab2 by phosphorylation.
  Avp activates Agtr1 group.
  Prostaglandin F2alpha activates Agtr1 group.
  1-Acyl-sn-glycerol 3-phosphate activates Agtr1 group.
  L-Glutamate activates Agtr1 group.

[Genes]
  Pip5k1a (119800725): phosphatidylinositol 4-phosphate 5-kinase type-1 alpha isoform X1 [K00889; EC 2.7.1.68]
  Pip5k1b (119820241): phosphatidylinositol 4-phosphate 5-kinase type-1 beta [K00889; EC 2.7.1.68]
  Pip5k1c (119822667): phosphatidylinositol 4-phosphate 5-kinase type-1 gamma [K00889; EC 2.7.1.68]
  Dgkh (119800031): diacylglycerol kinase (ATP) [K00901; EC 2.7.1.107]
  Dgka (119803307): diacylglycerol kinase (ATP) [K00901; EC 2.7.1.107]
  Dgkk (119804980): diacylglycerol kinase (ATP) [K00901; EC 2.7.1.107]
  Dgki (119808095): diacylglycerol kinase (ATP) [K00901; EC 2.7.1.107]
  Dgke (119812555): diacylglycerol kinase (ATP) [K00901; EC 2.7.1.107]
  Dgkz (119814195): diacylglycerol kinase (ATP) [K00901; EC 2.7.1.107]
  Dgkb (119818956): diacylglycerol kinase (ATP) [K00901; EC 2.7.1.107]
  Dgkd (119820324): diacylglycerol kinase (ATP) [K00901; EC 2.7.1.107]
  Dgkq (119821015): diacylglycerol kinase (ATP) [K00901; EC 2.7.1.107]
  Dgkg (119824928): diacylglycerol kinase (ATP) [K00901; EC 2.7.1.107]
  Pik3cb (119810503): phosphatidylinositol 4,5-bisphosphate 3-kinase catalytic subunit beta isoform isoform X1 [K00922; EC 2.7.1.153]
  Pik3cd (119816315): phosphatidylinositol 4,5-bisphosphate 3-kinase catalytic subunit delta isoform isoform X1 [K00922; EC 2.7.1.153]
  Pik3ca (119826317): LOW QUALITY PROTEIN: phosphatidylinositol 4,5-bisphosphate 3-kinase catalytic subunit alpha isoform [K00922; EC 2.7.1.153]
  Plpp1 (119808843): phospholipid phosphatase [K01080; EC 3.1.3.4, 3.1.3.113, 3.1.3.114, 3.1.3.115]
  Plpp3 (119817021): phospholipid phosphatase [K01080; EC 3.1.3.4, 3.1.3.113, 3.1.3.114, 3.1.3.115]
  Plpp2 (119819169): phospholipid phosphatase [K01080; EC 3.1.3.4, 3.1.3.113, 3.1.3.114, 3.1.3.115]
  Pld2 (119812918): phospholipase D2 [K01115; EC 3.1.4.4]
  Pld1 (119825970): phospholipase D1 isoform X1 [K01115; EC 3.1.4.4]
  Plcg1 (119814207): 1-phosphatidylinositol 4,5-bisphosphate phosphodiesterase gamma-1 isoform X1 [K01116; EC 3.1.4.11]
  F2 (119814487): prothrombin isoform X1 [K01313; EC 3.4.21.5]
  Dnm1 (119819383): dynamin-1 isoform X1 [K01528; EC 3.6.5.5]
  Dnm3 (119827541): dynamin-3 isoform X1 [K01528; EC 3.6.5.5]
  Pik3r1 (119808979): phosphatidylinositol 3-kinase regulatory subunit alpha isoform X1 [K02649]
  Pik3r2 (119812102): phosphatidylinositol 3-kinase regulatory subunit beta [K02649]
  119817743: phosphoinositide-3-kinase regulatory subunit alpha/beta/delta [K02649]
  Prkca (119812144): protein kinase C alpha type [K02677; EC 2.7.11.13]
  Hras (119800249): GTPase HRas isoform X1 [K02833]
  Sos1 (119806329): LOW QUALITY PROTEIN: son of sevenless homolog 1 [K03099]
  Sos2 (119818434): son of sevenless homolog 2 isoform X1 [K03099]
  F2r (119809677): proteinase-activated receptor 1 [K03914]
  119817416: angiotensin II receptor type 1 [K04166]
  Agtr1 (119826658): type-1 angiotensin II receptor [K04166]
  119821970: C-X-C chemokine receptor type 1 [K04175]
  Avpr1a (119803492): vasopressin V1a receptor [K04226]
  Avpr1b (119827544): vasopressin V1b receptor [K04227]
  Avpr2 (119805513): arginine vasopressin receptor 2 [K04228]
  Ptgfr (119800588): prostaglandin F2-alpha receptor [K04262]
  Lpar6 (119800095): lysophosphatidic acid receptor 6 [K04273]
  Lpar4 (119805467): lysophosphatidic acid receptor 4 [K04275]
  119805945: LOW QUALITY PROTEIN: lysophosphatidic acid receptor 4-like [K04275]
  Lpar1 (119826703): lysophosphatidic acid receptor 1 [K04289]
  Lpar2 (119811565): LOW QUALITY PROTEIN: lysophosphatidic acid receptor 2 [K04291]
  Lpar3 (119800698): lysophosphatidic acid receptor 3 [K04294]
  Gna12 (119825531): guanine nucleotide-binding protein subunit alpha-12 [K04346]
  Rapgef4 (119819683): Rap guanine nucleotide exchange factor 4 [K04351]
  Egf (119800992): pro-epidermal growth factor [K04357]
  Pdgfa (119825753): platelet-derived growth factor subunit A isoform X1 [K04359]
  Egfr (119812357): epidermal growth factor receptor isoform X1 [K04361; EC 2.7.10.1]
  Pdgfra (119807129): platelet-derived growth factor receptor alpha [K04363; EC 2.7.10.1]
  Grb2 (119813014): growth factor receptor-bound protein 2 [K04364]
  119805902: RAF proto-oncogene serine/threonine-protein kinase [K04366; EC 2.7.11.1]
  Raf1 (119808272): RAF proto-oncogene serine/threonine-protein kinase isoform X1 [K04366; EC 2.7.11.1]
  Map2k1 (119809903): dual specificity mitogen-activated protein kinase kinase 1 [K04368; EC 2.7.12.2]
  Map2k2 (119827491): dual specificity mitogen-activated protein kinase kinase 2 [K04369; EC 2.7.12.2]
  Mapk3 (119813356): mitogen-activated protein kinase 3 [K04371; EC 2.7.11.24]
  Mapk1 (119824680): mitogen-activated protein kinase 1 [K04371; EC 2.7.11.24]
  Akt1 (119818643): RAC-alpha serine/threonine-protein kinase isoform X1 [K04456; EC 2.7.11.1]
  Akt2 (119820487): RAC-beta serine/threonine-protein kinase [K04456; EC 2.7.11.1]
  Akt3 (119827246): RAC-gamma serine/threonine-protein kinase isoform X1 [K04456; EC 2.7.11.1]
  119807840: Ras homolog gene family, member A [K04513]
  Rhoa (119810493): transforming protein RhoA [K04513]
  Ins (119805421): insulin [K04526]
  Insr (119825604): insulin receptor isoform X1 [K04527; EC 2.7.10.1]
  Grm1 (119821203): metabotropic glutamate receptor 1 [K04603]
  Grm5 (119802846): LOW QUALITY PROTEIN: metabotropic glutamate receptor 5 [K04604]
  Grm2 (119810384): metabotropic glutamate receptor 2 [K04605]
  Grm3 (119804007): metabotropic glutamate receptor 3 [K04606]
  Grm4 (119823134): metabotropic glutamate receptor 4 [K04607]
  Grm6 (119812155): metabotropic glutamate receptor 6 [K04608]
  Grm7 (119806934): LOW QUALITY PROTEIN: metabotropic glutamate receptor 7 [K04609]
  Grm8 (119806883): metabotropic glutamate receptor 8 [K04610]
  Gnas (119814107): guanine nucleotide-binding protein G(s) subunit alpha isoforms XLas isoform X1 [K04632]
  119814944: guanine nucleotide-binding protein G(s) subunit alpha [K04632]
  Gna13 (119812989): guanine nucleotide-binding protein subunit alpha-13 [K04639]
  Sphk2 (119802538): sphingosine kinase 2 isoform X1 [K04718; EC 2.7.1.91]
  Sphk1 (119812963): sphingosine kinase 1 [K04718; EC 2.7.1.91]
  119821437: C-X-C chemokine receptor type 2 [K05050]
  Pdgfrb (119815474): platelet-derived growth factor receptor beta isoform X1 [K05089; EC 2.7.10.1]
  Kit (119799770): mast/stem cell growth factor receptor Kit isoform X1 [K05091; EC 2.7.10.1]
  Avp (119815546): arginine vasopressin [K05242]
  Pdgfd (119810057): platelet-derived growth factor D isoform X1 [K05450]
  Pdgfc (119826417): platelet-derived growth factor C isoform X1 [K05450]
  Kitlg (119803565): kit ligand isoform X1 [K05461]
  Fyn (119821217): tyrosine-protein kinase Fyn isoform X1 [K05703; EC 2.7.10.2]
  Syk (119817382): tyrosine-protein kinase SYK isoform X1 [K05855; EC 2.7.10.2]
  Plcb2 (119814344): 1-phosphatidylinositol 4,5-bisphosphate phosphodiesterase beta-2 isoform X1 [K05858; EC 3.1.4.11]
  Plcb1 (119814366): 1-phosphatidylinositol 4,5-bisphosphate phosphodiesterase beta-1 isoform X1 [K05858; EC 3.1.4.11]
  Plcb4 (119814933): 1-phosphatidylinositol 4,5-bisphosphate phosphodiesterase beta-4 [K05858; EC 3.1.4.11]
  Plcb3 (119824882): 1-phosphatidylinositol 4,5-bisphosphate phosphodiesterase beta-3 [K05858; EC 3.1.4.11]
  Plcg2 (119801950): 1-phosphatidylinositol 4,5-bisphosphate phosphodiesterase gamma-2 [K05859; EC 3.1.4.11]
  Ptk2b (119799720): protein-tyrosine kinase 2-beta isoform X1 [K05871; EC 2.7.10.2]
  Shc1 (119800744): SHC-transforming protein 1 isoform X1 [K06279]
  Mtor (119816408): serine/threonine-protein kinase mTOR [K07203; EC 2.7.11.1]
  Tsc1 (119818627): hamartin isoform X1 [K07206]
  Tsc2 (119811857): tuberin isoform X1 [K07207]
  Rheb (119807890): GTP-binding protein Rheb [K07208]
  119805816: LOW QUALITY PROTEIN: tyrosine-protein phosphatase non-receptor type 11-like [K07293; EC 3.1.3.48]
  119805822: tyrosine-protein phosphatase non-receptor type 11-like [K07293; EC 3.1.3.48]
  119805823: tyrosine-protein phosphatase non-receptor type 11-like [K07293; EC 3.1.3.48]
  119805839: tyrosine-protein phosphatase non-receptor type 11-like [K07293; EC 3.1.3.48]
  119805847: LOW QUALITY PROTEIN: tyrosine-protein phosphatase non-receptor type 11-like [K07293; EC 3.1.3.48]
  119805907: LOW QUALITY PROTEIN: tyrosine-protein phosphatase non-receptor type 11-like [K07293; EC 3.1.3.48]
  119819932: LOW QUALITY PROTEIN: tyrosine-protein phosphatase non-receptor type 11-like [K07293; EC 3.1.3.48]
  Ptpn11 (119824805): tyrosine-protein phosphatase non-receptor type 11 isoform X1 [K07293; EC 3.1.3.48]
  119804230: GTPase KRas [K07827]
  Kras (119806318): GTPase KRas isoform X1 [K07827]
  Nras (119801497): GTPase NRas [K07828]
  Rras (119802651): ras-related protein R-Ras [K07829]
  Rras2 (119800706): ras-related protein R-Ras2 [K07830]
  Mras (119810543): ras-related protein M-Ras [K07831]
  Rala (119817559): ras-related protein Ral-A [K07834]
  Ralb (119827528): ras-related protein Ral-B [K07835]
  119804597: ADP-ribosylation factor 1/2 [K07937]
  Arf1 (119811219): ADP-ribosylation factor 1 [K07937]
  119812272: ADP-ribosylation factor 1/2 [K07937]
  Arf6 (119819154): ADP-ribosylation factor 6 [K07941]
  Fcer1g (119827487): high affinity immunoglobulin epsilon receptor subunit gamma [K07983]
  Rapgef3 (119823360): Rap guanine nucleotide exchange factor 3 [K08014]
  Adcy1 (119800365): adenylate cyclase type 1 [K08041; EC 4.6.1.1]
  Adcy2 (119809754): adenylate cyclase type 2 [K08042; EC 4.6.1.1]
  Adcy3 (119807554): adenylate cyclase type 3 isoform X1 [K08043; EC 4.6.1.1]
  Adcy4 (119800380): adenylate cyclase type 4 [K08044; EC 4.6.1.1]
  Adcy5 (119824190): adenylate cyclase type 5 [K08045; EC 4.6.1.1]
  Adcy6 (119822579): adenylate cyclase type 6 isoform X1 [K08046; EC 4.6.1.1]
  Adcy7 (119801694): adenylate cyclase type 7 isoform X1 [K08047; EC 4.6.1.1]
  Adcy8 (119823121): adenylate cyclase type 8 isoform X1 [K08048; EC 4.6.1.1]
  Adcy9 (119811771): adenylate cyclase type 9 isoform X1 [K08049; EC 4.6.1.1]
  Ms4a2 (119799781): high affinity immunoglobulin epsilon receptor subunit beta [K08090]
  Gab2 (119802648): GRB2-associated-binding protein 2 [K08091]
  Lpar5 (119808436): lysophosphatidic acid receptor 5 [K08390]
  Ralgds (119819393): ral guanine nucleotide dissociation stimulator isoform X1 [K08732]
  Gab1 (119801830): GRB2-associated-binding protein 1 isoform X1 [K09593]
  Agt (119801880): angiotensinogen isoform X1 [K09821]
  Agpat2 (119819125): lysophosphatidate acyltransferase [K13509; EC 2.3.1.51]
  Agpat1 (119822502): lysophosphatidate acyltransferase [K13509; EC 2.3.1.51]
  Agpat4 (119821357): lysophosphatidic acid acyltransferase / lysophosphatidylinositol acyltransferase [K13523; EC 2.3.1.51, 2.3.1.-]
  Agpat3 (119822455): lysophosphatidic acid acyltransferase / lysophosphatidylinositol acyltransferase [K13523; EC 2.3.1.51, 2.3.1.-]
  119814209: cytosolic phospholipase A2 [K16342; EC 3.1.1.4]
  Pla2g4f (119815214): cytosolic phospholipase A2 zeta [K16342; EC 3.1.1.4]
  Pla2g4d (119815216): cytosolic phospholipase A2 delta [K16342; EC 3.1.1.4]
  Pla2g4e (119815600): cytosolic phospholipase A2 epsilon isoform X1 [K16342; EC 3.1.1.4]
  119820365: cytosolic phospholipase A2 [K16342; EC 3.1.1.4]
  Pla2g4a (119827616): cytosolic phospholipase A2 [K16342; EC 3.1.1.4]
  Pdgfb (119823283): platelet-derived growth factor subunit B [K17386]
  Shc2 (119825434): SHC-transforming protein 2 [K17447]
  Shc3 (119817129): SHC-transforming protein 3 [K17448]
  Shc4 (119815646): SHC-transforming protein 4 isoform X1 [K17449]
  Cyth2 (119802580): cytohesin-2 [K18441]
  Cyth1 (119812149): cytohesin-1 isoform X1 [K18441]
  Cyth4 (119823480): cytohesin-4 isoform X1 [K18441]
  Cyth3 (119824553): cytohesin-3 isoform X1 [K18441]
  Agpat5 (119813018): lysophosphatidiate acyltransferase [K19007; EC 2.3.1.51]
  Pik3cg (119819055): phosphatidylinositol 4,5-bisphosphate 3-kinase catalytic subunit gamma isoform [K21289; EC 2.7.1.153]
  Pik3r5 (119812089): phosphoinositide 3-kinase regulatory subunit 5 [K21290]
  Pik3r6 (119812321): phosphoinositide 3-kinase regulatory subunit 6 isoform X1 [K21290]
  Dnm2 (119810835): dynamin-2 isoform X1 [K23484; EC 3.6.5.5]
